# Terpenoid backbone biosynthesis - Herbiconiux sp. L3-i23
KEGG pathway heh00900
Organism: Herbiconiux sp. L3-i23 (Prokaryotes > Bacteria > Actinomycetota > Herbiconiux)
Derived from the reference map by orthology, which does not show that the pathway is active here.
Class: Metabolism > Metabolism of terpenoids and polyketides

Terpenoids, also known as isoprenoids, are a large class of natural products consisting of isoprene (C5) units. There are two biosynthetic pathways, the mevalonate pathway and the non-mevalonate pathway or the MEP/DOXP pathway, for the terpenoid building blocks: isopentenyl diphosphate (IPP) and dimethylallyl diphosphate (DMAPP). The action of prenyltransferases then generates higher-order building blocks: geranyl diphosphate (GPP), farsenyl diphosphate (FPP), and geranylgeranyl diphosphate (GGPP), which are the precursors of monoterpenoids (C10), sesquiterpenoids (C15), and diterpenoids (C20), respectively. Condensation of these building blocks gives rise to the precursors of sterols (C30) and carotenoids (C40). The MEP/DOXP pathway is absent in higher animals and fungi, but in green plants the MEP/DOXP and mevalonate pathways co-exist in separate cellular compartments. The MEP/DOXP pathway, operating in the plastids, is responsible for the formation of essential oil monoterpenes and linalyl acetate, some sesquiterpenes, diterpenes, and carotenoids and phytol. The mevalonate pathway, operating in the cytosol, gives rise to triterpenes, sterols, and most sesquiterpenes.

C10-C20 isoprenoid biosynthesis, bacteria (module M00364, complete in this genome):
Step 1: Dimethylallyl diphosphate + Isopentenyl diphosphate => Geranyl diphosphate. Dimethylallyl diphosphate + Isopentenyl diphosphate <=> Diphosphate + Geranyl diphosphate (R01658, EC 2.5.1.1). Catalysed by geranylgeranyl diphosphate synthase, type I: L3i23_11690.
Step 2: Geranyl diphosphate + Isopentenyl diphosphate => trans,trans-Farnesyl diphosphate. Geranyl diphosphate + Isopentenyl diphosphate <=> Diphosphate + trans,trans-Farnesyl diphosphate (R02003, EC 2.5.1.10). Catalysed by geranylgeranyl diphosphate synthase, type I: L3i23_11690.
Step 3: trans,trans-Farnesyl diphosphate + Isopentenyl diphosphate => Geranylgeranyl diphosphate. trans,trans-Farnesyl diphosphate + Isopentenyl diphosphate <=> Diphosphate + Geranylgeranyl diphosphate (R02061, EC 2.5.1.29). Catalysed by geranylgeranyl diphosphate synthase, type I: L3i23_11690.

C5 isoprenoid biosynthesis, non-mevalonate pathway (module M00096, partly present):
Step 1: D-Glyceraldehyde 3-phosphate + Pyruvate <=> 1-Deoxy-D-xylulose 5-phosphate. Pyruvate + D-Glyceraldehyde 3-phosphate <=> 1-Deoxy-D-xylulose 5-phosphate + CO2 (R05636, EC 2.2.1.7). Catalysed by 1-deoxy-D-xylulose-5-phosphate synthase: dxs2 (L3i23_16220).
Step 2: 1-Deoxy-D-xylulose 5-phosphate => 2-C-Methyl-D-erythritol 4-phosphate. 2-C-Methyl-D-erythritol 4-phosphate + NADP+ <=> 1-Deoxy-D-xylulose 5-phosphate + NADPH + H+ (R05688, EC 1.1.1.267). Catalysed by 1-deoxy-D-xylulose-5-phosphate reductoisomerase: dxr (L3i23_08190).
Step 3: 2-C-Methyl-D-erythritol 4-phosphate => 4-(Cytidine 5'-diphospho)-2-C-methyl-D-erythritol. Reaction R05633. No gene is listed for this step.
Step 4: 4-(Cytidine 5'-diphospho)-2-C-methyl-D-erythritol => 2-Phospho-4-(cytidine 5'-diphospho)-2-C-methyl-D-erythritol. 4-(Cytidine 5'-diphospho)-2-C-methyl-D-erythritol + ATP <=> 2-Phospho-4-(cytidine 5'-diphospho)-2-C-methyl-D-erythritol + ADP (R05634, EC 2.7.1.148). Catalysed by 4-diphosphocytidyl-2-C-methyl-D-erythritol kinase: ispE (L3i23_24150).
Step 5: 2-Phospho-4-(cytidine 5'-diphospho)-2-C-methyl-D-erythritol => 2-C-Methyl-D-erythritol 2,4-cyclodiphosphate. Reaction R05637. No gene is listed for this step.
Step 6: 2-C-Methyl-D-erythritol 2,4-cyclodiphosphate => 1-Hydroxy-2-methyl-2-butenyl 4-diphosphate. 2-C-Methyl-D-erythritol 2,4-cyclodiphosphate + 2 Reduced ferredoxin <=> 1-Hydroxy-2-methyl-2-butenyl 4-diphosphate + H2O + 2 Oxidized ferredoxin (R08689, EC 1.17.7.1). Catalysed by (E)-4-hydroxy-3-methylbut-2-enyl-diphosphate synthase: ispG2 (L3i23_08310). Alternatively: 1-Hydroxy-2-methyl-2-butenyl 4-diphosphate + H2O + Oxidized flavodoxin <=> 2-C-Methyl-D-erythritol 2,4-cyclodiphosphate + Reduced flavodoxin (R10859, EC 1.17.7.3). Catalysed by (E)-4-hydroxy-3-methylbut-2-enyl-diphosphate synthase: ispG2.
Step 7: 1-Hydroxy-2-methyl-2-butenyl 4-diphosphate => Isopentenyl diphosphate. 1-Hydroxy-2-methyl-2-butenyl 4-diphosphate + 2 Reduced ferredoxin + 2 H+ <=> Isopentenyl diphosphate + 2 Oxidized ferredoxin + H2O (R05884, EC 1.17.7.4). Catalysed by 4-hydroxy-3-methylbut-2-en-1-yl diphosphate reductase: ispH (L3i23_23350).
Step 8: Isopentenyl diphosphate <=> Dimethylallyl diphosphate (R01123, EC 5.3.3.2). Catalysed by isopentenyl-diphosphate Delta-isomerase: idi (L3i23_29320).

Further reactions:
* Geranyl diphosphate + Isopentenyl diphosphate => 2-cis,6-trans-Farnesyl diphosphate. Geranyl diphosphate + Isopentenyl diphosphate <=> 2-cis,6-trans-Farnesyl diphosphate + Diphosphate (R08528, EC 2.5.1.68). Catalysed by short-chain Z-isoprenyl diphosphate synthase: uppS_2 (L3i23_23440).
* 1-Hydroxy-2-methyl-2-butenyl 4-diphosphate => Dimethylallyl diphosphate. Dimethylallyl diphosphate + 2 Oxidized ferredoxin + H2O <=> 1-Hydroxy-2-methyl-2-butenyl 4-diphosphate + 2 Reduced ferredoxin + 2 H+ (R08210, EC 1.17.7.4). Catalysed by 4-hydroxy-3-methylbut-2-en-1-yl diphosphate reductase: ispH.
* trans,trans-Farnesyl diphosphate => di-trans,poly-cis-Undecaprenyl diphosphate. trans,trans-Farnesyl diphosphate + 8 Isopentenyl diphosphate <=> di-trans,poly-cis-Undecaprenyl diphosphate + 8 Diphosphate (R06447, EC 2.5.1.31). Catalysed by undecaprenyl diphosphate synthase: uppS_1 (L3i23_18250).

Modules complete in this genome:
* C10-C20 isoprenoid biosynthesis, bacteria (M00364)
* C10-C20 isoprenoid biosynthesis, archaea (M00365)
